EMBL GEMs Bosea vaviloviae SD260: Carbohydrates and related molecules
Organism: Bosea vaviloviae SD260
10 reactions and 5 genes.
The model file names no subsystems; reactions are grouped by the subsystem or pathway that their identifiers have in BiGG, VMH, KEGG or MetaCyc, so a group may be only a fragment of its pathway.

- H2O + NAD+ + Propanal -> 2 H+ + NADH + Propionate (n-C3:0) in the cytosol. Aldehyde dehydrogenase  propanal  NAD, encoded by WP_054208633.1.
- H2O + NAD+ + Aminoacetaldehyde -> Glycine + H+ + NADH in the cytosol. Aldehyde dehydrogenase  aminoacetaldehyde  NAD, encoded by WP_054208633.1.
- H2O + NAD+ + Hexanal -> 2 H+ + Hexanoate (n-C6:0) + NADH in the cytosol. Aldehyde dehydrogenase  hexanal  NAD (EC 1.2.1.3, 1.2.1.36, 1.2.1.48), encoded by WP_054208633.1.
- H2O + Formamide -> Formate + Ammonium in the cytosol. FORAMD (EC 3.5.1.49), encoded by WP_054210780.1.
- D Galactarate -> H2O + 5 Dehydro 4 deoxy D glucarate in the cytosol. Galactarate dehydratase (EC 4.2.1.42), encoded by WP_054208895.1.
- 5 Dehydro 4 deoxy D glucarate -> Pyruvate + 2 Hydroxy 3 oxopropanoate in the cytosol. 5 dehydro 4 deoxyglucarate aldolase (EC 4.1.2.20), no gene assigned.
- (R)-Glycerate + NAD+ <-> H+ + NADH + 2 Hydroxy 3 oxopropanoate in the cytosol. 2 hydroxy 3 oxopropionate reductase  NAD (EC 1.1.1, 1.1.1.60), encoded by WP_054209456.1.
- ATP + 2-Inosose -> ADP + Dihydroxyacetone phosphate + 2 H+ + Malonate semialdehyde in the cytosol. Inositol catabolic reactions  lumped, no gene assigned.
- 2-Methylcitrate <-> Methylisocitrate in the cytosol. Methyl cis aconitase, no gene assigned.
- Beta D glucose 6 phosphate <-> Beta D Glucose 1 phosphate in the cytosol. B phosphoglucomutase (EC 5.4.2.6), encoded by WP_054210867.1.